A KEGG organism pathway
Organism: Chryseobacterium indoltheticum (Prokaryotes > Bacteria > Bacteroidota > Chryseobacterium)
The steps and any description are KEGG's general ones. This genome's genes are matched to them by orthology.

[Reaction sequence 1 (genes listed for only part of it)]
Step 1: Propanoyl-CoA => (S)-Methylmalonyl-CoA. Reaction R01859. No gene is listed for this step.
Step 2: (S)-Methylmalonyl-CoA <=> (R)-Methylmalonyl-CoA. (R)-Methylmalonyl-CoA <=> (S)-Methylmalonyl-CoA (R02765, EC 5.1.99.1). Catalysed by methylmalonyl-CoA/ethylmalonyl-CoA epimerase: mce (EG358_04485).
Step 3: (R)-Methylmalonyl-CoA <=> Succinyl-CoA (R00833, EC 5.4.99.2). Catalysed by methylmalonyl-CoA mutase: EG358_00680, EG358_13090.

[Further reactions]
L-Leucine <=> 4-Methyl-2-oxopentanoate. L-Leucine + 2-Oxoglutarate <=> 4-Methyl-2-oxopentanoate + L-Glutamate (R01090, EC 2.6.1.42). Catalysed by branched-chain amino acid aminotransferase: EG358_12750.
4-Methyl-2-oxopentanoate + Thiamin diphosphate => 3-Methyl-1-hydroxybutyl-ThPP. 4-Methyl-2-oxopentanoate + Thiamin diphosphate <=> 3-Methyl-1-hydroxybutyl-ThPP + CO2 (R07601, EC 1.2.4.4). Catalysed by 2-oxoisovalerate dehydrogenase E1 component: EG358_08870.
3-Methyl-1-hydroxybutyl-ThPP + Enzyme N6-(lipoyl)lysine <=> [Dihydrolipoyllysine-residue (2-methylpropanoyl)transferase] S-(3-methylbutanoyl)dihydrolipoyllysine + Thiamin diphosphate (R07602, EC 1.2.4.4). Catalysed by 2-oxoisovalerate dehydrogenase E1 component: EG358_08870.
Enzyme N6-(dihydrolipoyl)lysine => Enzyme N6-(lipoyl)lysine. Enzyme N6-(dihydrolipoyl)lysine + NAD+ <=> Enzyme N6-(lipoyl)lysine + NADH + H+ (R07618, EC 1.8.1.4). Catalysed by dihydrolipoyl dehydrogenase: lpdA (EG358_13570), lpdA (EG358_15205).
3-Methylcrotonyl-CoA => 3-Methylglutaconyl-CoA. ATP + 3-Methylcrotonyl-CoA + HCO3- <=> ADP + Orthophosphate + 3-Methylglutaconyl-CoA (R04138, EC 6.4.1.4). Catalysed by 3-methylcrotonyl-CoA carboxylase beta subunit: EG358_18165.
(S)-3-Hydroxy-3-methylglutaryl-CoA => Acetoacetate. (S)-3-Hydroxy-3-methylglutaryl-CoA <=> Acetyl-CoA + Acetoacetate (R01360, EC 4.1.3.4). Catalysed by hydroxymethylglutaryl-CoA lyase: EG358_01905.
3-Methyl-2-oxobutanoic acid + Thiamin diphosphate => 2-Methyl-1-hydroxypropyl-ThPP. 3-Methyl-2-oxobutanoic acid + Thiamin diphosphate <=> 2-Methyl-1-hydroxypropyl-ThPP + CO2 (R07599, EC 1.2.4.4). Catalysed by 2-oxoisovalerate dehydrogenase E1 component: EG358_08870.
2-Methyl-1-hydroxypropyl-ThPP + Enzyme N6-(lipoyl)lysine <=> [Dihydrolipoyllysine-residue (2-methylpropanoyl)transferase] S-(2-methylpropanoyl)dihydrolipoyllysine + Thiamin diphosphate (R07600, EC 1.2.4.4). Catalysed by 2-oxoisovalerate dehydrogenase E1 component: EG358_08870.
(S)-3-Methyl-2-oxopentanoic acid + Thiamin diphosphate => 2-Methyl-1-hydroxybutyl-ThPP. (S)-3-Methyl-2-oxopentanoic acid + Thiamin diphosphate <=> 2-Methyl-1-hydroxybutyl-ThPP + CO2 (R07603, EC 1.2.4.4). Catalysed by 2-oxoisovalerate dehydrogenase E1 component: EG358_08870.
Enzyme N6-(lipoyl)lysine + 2-Methyl-1-hydroxybutyl-ThPP => [Dihydrolipoyllysine-residue (2-methylpropanoyl)transferase] S-(2-methylbutanoyl)dihydrolipoyllysine + Thiamin diphosphate. 2-Methyl-1-hydroxybutyl-ThPP + Enzyme N6-(lipoyl)lysine <=> [Dihydrolipoyllysine-residue (2-methylpropanoyl)transferase] S-(2-methylbutanoyl)dihydrolipoyllysine + Thiamin diphosphate (R07604, EC 1.2.4.4). Catalysed by 2-oxoisovalerate dehydrogenase E1 component: EG358_08870.
2-Methylacetoacetyl-CoA => Propanoyl-CoA + Acetyl-CoA. Propanoyl-CoA + Acetyl-CoA <=> CoA + 2-Methylacetoacetyl-CoA (R00927, EC 2.3.1.16). Catalysed by acetyl-CoA acyltransferase: EG358_11755.
Acetyl-CoA <=> Acetoacetyl-CoA. 2 Acetyl-CoA <=> CoA + Acetoacetyl-CoA (R00238, EC 2.3.1.16, 2.3.1.9). Catalysed by acetyl-CoA C-acetyltransferase: EG358_13010; acetyl-CoA acyltransferase: EG358_11755.
Acetyl-CoA + Acetoacetyl-CoA => (S)-3-Hydroxy-3-methylglutaryl-CoA. (S)-3-Hydroxy-3-methylglutaryl-CoA + CoA <=> Acetyl-CoA + H2O + Acetoacetyl-CoA (R01978, EC 2.3.3.10). Catalysed by hydroxymethylglutaryl-CoA synthase: EG358_06050.
(S)-Methylmalonate semialdehyde => Methylmalonate. (S)-Methylmalonate semialdehyde + NAD+ + H2O <=> Methylmalonate + NADH + H+ (R03869, EC 1.2.1.3). Catalysed by aldehyde dehydrogenase (NAD+): EG358_13250.
Acetoacetate <=> Acetoacetyl-CoA. Succinyl-CoA + Acetoacetate <=> Succinate + Acetoacetyl-CoA (R00410, EC 2.8.3.5). Catalysed by 3-oxoacid CoA-transferase subunit A: EG358_09045; 3-oxoacid CoA-transferase subunit B: EG358_09055.
L-Valine <=> 3-Methyl-2-oxobutanoic acid. L-Valine + 2-Oxoglutarate <=> 3-Methyl-2-oxobutanoic acid + L-Glutamate (R01214, EC 2.6.1.42). Catalysed by branched-chain amino acid aminotransferase: EG358_12750.
L-Isoleucine <=> (S)-3-Methyl-2-oxopentanoic acid. L-Isoleucine + 2-Oxoglutarate <=> (S)-3-Methyl-2-oxopentanoic acid + L-Glutamate (R02199, EC 2.6.1.42). Catalysed by branched-chain amino acid aminotransferase: EG358_12750.

Name of this pathway: Valine, leucine and isoleucine degradation - Chryseobacterium indoltheticum
KEGG pathway cil00280
Class: Metabolism > Amino acid metabolism
